# Ascorbate and aldarate metabolism - Shouchella lehensis
KEGG pathway ble00053
Organism: Shouchella lehensis (Prokaryotes > Bacteria > Bacilli > Shouchella)
The steps and any description are KEGG's general ones. This genome's genes are matched to them by orthology.
Class: Metabolism > Carbohydrate metabolism

Ascorbate degradation, ascorbate => D-xylulose-5P (module M00550, partly present)
1. Ascorbate => L-Ascorbate 6-phosphate. Protein N(pi)-phospho-L-histidine + Ascorbate <=> Protein histidine + L-Ascorbate 6-phosphate (R07671, EC 2.7.1.194). Catalysed by ascorbate PTS system EIIA or EIIAB component: BleG1_0587; ascorbate PTS system EIIB component: BleG1_1886, BleG1_0586; ascorbate PTS system EIIC component: BleG1_1885, BleG1_0585.
2. L-Ascorbate 6-phosphate => 3-Dehydro-L-gulonate 6-phosphate. Reaction R07677. No gene is listed for this step.
3. 3-Dehydro-L-gulonate 6-phosphate => L-Xylulose 5-phosphate. Reaction R07125. No gene is listed for this step.
4. L-Xylulose 5-phosphate => L-Ribulose 5-phosphate. L-Ribulose 5-phosphate <=> L-Xylulose 5-phosphate (R03244, EC 5.1.3.22). Catalysed by L-ribulose-5-phosphate 3-epimerase: BleG1_3627.
5. L-Ribulose 5-phosphate <=> D-Xylulose 5-phosphate (R05850, EC 5.1.3.4). Catalysed by L-ribulose-5-phosphate 4-epimerase: BleG1_1667.

Further reactions
  UDP-glucose => UDP-glucuronate. UDP-glucose + H2O + 2 NAD+ <=> UDP-glucuronate + 2 NADH + 2 H+ (R00286, EC 1.1.1.22). Catalysed by UDPglucose 6-dehydrogenase: BleG1_3898.
  L-Galactose => L-Galactono-1,4-lactone. L-Galactose + NAD+ <=> L-Galactono-1,4-lactone + NADH + H+ (R07675, EC 1.1.1.122). Catalysed by D-threo-aldose 1-dehydrogenase: BleG1_0470.
  D-Glucuronolactone <=> D-Glucarate. D-Glucuronolactone + NAD+ + 2 H2O <=> D-Glucarate + NADH + H+ (R02957, EC 1.2.1.3). Catalysed by aldehyde dehydrogenase (NAD+): BleG1_3881, BleG1_1169.
  2,5-Dioxopentanoate <=> 2-Oxoglutarate. 2,5-Dioxopentanoate + NADP+ + H2O <=> 2-Oxoglutarate + NADPH + H+ (R00264, EC 1.2.1.3). Catalysed by aldehyde dehydrogenase (NAD+): BleG1_3881, BleG1_1169.
  3-Dehydro-L-gulonate => 3-Dehydro-L-gulonate 6-phosphate. 3-Dehydro-L-gulonate + ATP <=> 3-Dehydro-L-gulonate 6-phosphate + ADP (R07127, EC 2.7.1.53). Catalysed by L-xylulokinase: BleG1_1068.
